Organism: Spirodela polyrhiza
Source: MapMan bin assignment (MapMan store resource 545)

Genes assigned to this bin (1):
- spipo22g0041200

MapMan bin: Cytoskeleton organisation > microtubular network > microtubule Tubulin heterodimer formation > gamma-Tubulin Ring Complex (gamma-TuRC) > regulatory component GCP-WD/NEDD1
Identifier: 20.1.2.1.7
Parent bin: Cytoskeleton organisation > microtubular network > microtubule Tubulin heterodimer formation > gamma-Tubulin Ring Complex (gamma-TuRC)
